A pathway in Gallus gallus.

How the pathway is wired (the order is not curated; it follows the arrows of the diagram):
1. FGF2 binds FGFR3
2. FGFR3 leads to Chondrocyte proliferation, differentiation, and apoptosis
3. chr4:1,552,030 leads to chr4:2,091,303
4. C4orf48 leads to Function unknown Possibly involved in neurodevelopment (PMID 21287218)
5. FAM53A is converted to May play an important role in neural development but details unknown
6. SLBP binds ERI1 (PMID 23329046)
7. TACC3 binds CKAP5:CLTCL1:TACC3 complex (PMID 21297582, 23532825)
8. CKAP5:CLTCL1:TACC3 complex leads to Stabilization of the kinetochore fibers of the mitotic spindle (PMID 21297582, 23532825)
9. TMEM129 binds UBE2J2:TMEM129 complex (PMID 24807418)
10. UBE2J2:TMEM129 complex leads to Protein degradation (PMID 24807418)
11. NAT8L inhibits Methamphetamine (PMID 20385109)
12. Methamphetamine inhibits Dopamine uptake (PMID 20385109)
13. POLN leads to Error-prone DNA polymerase that often misincorporates dT regardless of template sequence (PMID 25775266)
14. NSD2 leads to Plays an essential role in adipogenesis, by regulating expression of genes involved in pre-adipocyte differentiation (PMID 29728617)
15. SCARNA22 leads to Function unknown
16. NELFA binds NELFCD:NELFE:NELF negative elongation factor complex:NELFB:NELFA complex (PMID 10199401, 12563561, 12612062)
17. NELFCD:NELFE:NELF negative elongation factor complex:NELFB:NELFA complex inhibits RNA polymerase II elongation of transcription (PMID 12612062, 12563561, 10199401)
18. MIR943 leads to Function unknown
19. BCS1L stimulates LETM1 (PMID 18628306)
20. H3F3C is converted to H3F3C (catalysed by NSD2; PMID 27571355, 22099308, 19808676, 29728617, 33941880)
21. Core histone H2A/H2B/H3/H4 RNA -> Core histone H2A/H2B/H3/H4 (transcription/translation) (requires SLBP; PMID 8957003, 9049306, 12588979)
22. Linker histone H1 and H5 family RNA -> Linker histone H1 and H5 family (transcription/translation) (requires SLBP; PMID 8957003, 9049306, 12588979)
23. PLCG1 is converted to PLCG1 (catalysed by FGFR3)
24. PLCG1 stimulates Inositol 1,4,5-trisphosphate
25. CBL is converted to CBL (catalysed by FGFR3)
26. (Acetyl-CoA, L-aspartate) is converted to N-acetyl-L-aspartate (catalysed by NAT8L; Rhea 14165; PMID 19524112, 19807691, 20385109)
27. FRS2 is converted to FRS2 (catalysed by FGFR3)
28. FRS2 stimulates (GRB2, SOS1, PIK3R1, GAB1)
29. FRS2 stimulates [PI3K-AKT1 signaling pathway]
30. FRS2 stimulates MAPK3
31. Ca²⁺ [mitochondria] is converted to Ca²⁺ (catalysed by LETM1)
32. proton leads to proton [mitochondria] (catalysed by LETM1; PMID 19797662, 24344246, 29123128)
33. (K⁺, proton) is converted to (K⁺, proton) (catalysed by LETM1; PMID 24898248, 36055214, 36321428)

Members (30): SCARNA22, NELFA, CKAP5, H3F3C, NELFCD, NELFE, FGF2, FAM53A, CBL, MAPK3, ERI1, TACC3, CLTCL1, NSD2, NAT8L, SLBP, NELFB, TMEM129, C4orf48, POLN, FGFR3, UBE2J2, BCS1L, LETM1, FRS2, PLCG1, GRB2, SOS1, PIK3R1, GAB1

Compounds: N-acetyl-L-aspartate (CHEBI:16953), Ca²⁺ (CHEBI:29108), Acetyl-CoA (CHEBI:57288), L-aspartate (CHEBI:29991), proton (CHEBI:24636), K⁺ (CHEBI:29103), Methamphetamine (CHEBI:6809), Inositol 1,4,5-trisphosphate (CHEBI:16595)

This is the pathway: 4p16.3 copy number variation
Gallus gallus pathway, WikiPathways WP5365
This pathway was inferred from Homo sapiens pathway WP5365.gpml (WP5365_r140193) with a 82.0% conversion rate.
Classified as: disease pathway; disease of mental health

The Wolf-Hirschhorn syndrome is a rare genetic disorder caused by a microdeletion in the chromosomal region 4p16.3. Typical symptoms are a distinct facial morphology, intellectual disability, psychiatric disorders, seizures, and heart defects. The chromosomal position chr4:1,552,030-2,091,303 (GCRh37) was taken from Kirov et al. 2014 and literature cited there (10.1016/j.biopsych.2013.07.022).

Linked pathways: PI3K-AKT1 signaling pathway
Diagram labels: LEGEND; Conversion; Stimulation; Catalysis; Binding; Inhibition; Phosphorylated; Methylated
References:
- Huang E et al. (2017) PINK1-mediated phosphorylation of LETM1 regulates mitochondrial calcium transport and protects neurons against mitochondrial stress. Nat Commun. PMID 29123128
- Tan D et al. (2013) Structure of histone mRNA stem-loop, human stem-loop binding protein, and 3'hExo ternary complex. Science. PMID 23329046
- Kuo AJ et al. (2011) NSD2 links dimethylation of histone H3 at lysine 36 to oncogenic programming. Mol Cell. PMID 22099308
- Tisi D et al. (2016) Structure of the Epigenetic Oncogene MMSET and Inhibition by N-Alkyl Sinefungin Derivatives. ACS Chem Biol. PMID 27571355
- Kaiyrzhanov R et al. (2022) Bi-allelic LETM1 variants perturb mitochondrial ion homeostasis leading to a clinical spectrum with predominant nervous system involvement. Am J Hum Genet. PMID 36055214
- Zanoni P et al. (2021) Loss-of-function and missense variants in NSD2 cause decreased methylation activity and are associated with a distinct developmental phenotype. Genet Med. PMID 33941880
- Booth DG et al. (2011) A TACC3/ch-TOG/clathrin complex stabilises kinetochore fibres by inter-microtubule bridging. EMBO J. PMID 21297582
- De Marchi U et al. (2014) NCLX protein, but not LETM1, mediates mitochondrial Ca2+ extrusion, thereby limiting Ca2+-induced NAD(P)H production and modulating matrix redox state. J Biol Chem. PMID 24898248
- van de Weijer ML et al. (2014) A high-coverage shRNA screen identifies TMEM129 as an E3 ligase involved in ER-associated protein degradation. Nat Commun. PMID 24807418
- Zheng L et al. (2003) Phosphorylation of stem-loop binding protein (SLBP) on two threonines triggers degradation of SLBP, the sole cell cycle-regulated factor required for regulation of histone mRNA processing, at the end of S phase. Mol Cell Biol. PMID 12588979
- Jiang D et al. (2009) Genome-wide RNAi screen identifies Letm1 as a mitochondrial Ca2+/H+ antiporter. Science. PMID 19797662
- Martin F et al. (1997) The gene for histone RNA hairpin binding protein is located on human chromosome 4 and encodes a novel type of RNA binding protein. EMBO J. PMID 9049306
- Lee YS et al. (2015) How a homolog of high-fidelity replicases conducts mutagenic DNA synthesis. Nat Struct Mol Biol. PMID 25775266
- Zollino M et al. (2003) Mapping the Wolf-Hirschhorn syndrome phenotype outside the currently accepted WHS critical region and defining a new critical region, WHSCR-2. Am J Hum Genet. PMID 12563561
- Tamai S et al. (2008) Characterization of the mitochondrial protein LETM1, which maintains the mitochondrial tubular shapes and interacts with the AAA-ATPase BCS1L. J Cell Sci. PMID 18628306
- Wang ZF et al. (1996) The protein that binds the 3' end of histone mRNA: a novel RNA-binding protein required for histone pre-mRNA processing. Genes Dev. PMID 8957003
- Endele S et al. (2011) C4ORF48, a gene from the Wolf-Hirschhorn syndrome critical region, encodes a putative neuropeptide and is expressed during neocortex and cerebellar development. Neurogenetics. PMID 21287218
- Tsai MF et al. (2014) Functional reconstitution of the mitochondrial Ca2+/H+ antiporter Letm1. J Gen Physiol. PMID 24344246
- Narita T et al. (2003) Human transcription elongation factor NELF: identification of novel subunits and reconstitution of the functionally active complex. Mol Cell Biol. PMID 12612062
- Cheeseman LP et al. (2013) Specific removal of TACC3-ch-TOG-clathrin at metaphase deregulates kinetochore fiber tension. J Cell Sci. PMID 23532825
- Yamaguchi Y et al. (1999) NELF, a multisubunit complex containing RD, cooperates with DSIF to repress RNA polymerase II elongation. Cell. PMID 10199401
- Zhuang L et al. (2018) Depletion of Nsd2-mediated histone H3K36 methylation impairs adipose tissue development and function. Nat Commun. PMID 29728617
- Li Y et al. (2009) The target of the NSD family of histone lysine methyltransferases depends on the nature of the substrate. J Biol Chem. PMID 19808676
- Arun P et al. (2009) Evidence for mitochondrial and cytoplasmic N-acetylaspartate synthesis in SH-SY5Y neuroblastoma cells. Neurochem Int. PMID 19524112
- Ariyannur PS et al. (2010) Methamphetamine-induced neuronal protein NAT8Lis the NAA biosynthetic enzyme: implications for specialized acetyl coenzyme A metabolism in the CNS. Brain Res. PMID 20385109
- Wiame E et al. (2009) Molecular identification of aspartate N-acetyltransferase and its mutation in hypoacetylaspartia. Biochem J. PMID 19807691
- Austin S et al. (2022) TMBIM5 is the Ca(2+) /H(+) antiporter of mammalian mitochondria. EMBO Rep. PMID 36321428